Urea cycle in Ethanoligenens harbinense YUAN 3
Subsystem of AGORA2 Ethanoligenens harbinense YUAN 3, a genome-scale metabolic model of Ethanoligenens harbinense YUAN 3, version 2.01. It holds 5 reactions and 5 genes.

reaction | equation | compartment | EC | gene rule | PMID
ACGS: N-acetylglutamate synthase | Acetyl-CoA + L-glutamate → N-acetyl-L-glutamate(2-) + CoA + H+ | cytosol | 2.3.1.1 | ETHHA_RS00755 | -
AGPR: N-acetyl-g-glutamyl-phosphate reductase | 2-acetamido-5-oxopentanoate + NADP+ + phosphate ⇌ N-acetyl-L-gamma-glutamyl phosphate(3-) + H+ + NADPH | cytosol | 1.2.1.38 | ETHHA_RS00760 | -
G5SADs: L-Glutamate 5-Semialdehyde Dehydratase (Spontaneous) | L-Glutamate 5-semialdehyde → 1-Pyrroline-5-carboxylate + H2O + H+ | cytosol | - | - | -
OCBT: ornithine carbamoyltransferase | Carbamoyl phosphate + Ornithine ⇌ L-citrulline + H+ + phosphate | cytosol | 2.1.3.3 | ETHHA_RS00735 | -
SPMS: Spermidine Synthase | S-Adenosylmethioninamine + Putrescine → 5-Methylthioadenosine + H+ + Spermidine | cytosol | 2.5.1.16 | ETHHA_RS03735 or ETHHA_RS08130 | -

Genes: ETHHA_RS00755, ETHHA_RS00760, ETHHA_RS00735, ETHHA_RS03735, ETHHA_RS08130